# Lipid metabolism > lipid degradation > fatty acid degradation > auxiliary degradation activities > dienoyl-CoA isomerase

Organism: Oryza alta
Source: MapMan bin assignment (PLAZA 5.0)

Genes assigned to this bin (2):
- GWHGAZTO006725
- GWHGAZTO059044

Identifier: 5.7.3.5.2
Parent bin: Lipid metabolism > lipid degradation > fatty acid degradation > auxiliary degradation activities
